Pathway: Non-homologous end-joining - Stakelama tenebrarum
KEGG pathway spzr03450
Organism: Stakelama tenebrarum (Prokaryotes > Bacteria > Alphaproteobacteria > Stakelama)
Derived from the reference map by orthology, which does not show that the pathway is active here.
Class: Genetic Information Processing > Replication and repair

Nonhomologous end joining (NHEJ) eliminates DNA double-strand breaks (DSBs) by direct ligation. NHEJ involves binding of the KU heterodimer to double-stranded DNA ends, recruitment of DNA-PKcs (MRX complex in yeast), processing of ends, and recruitment of the DNA ligase IV (LIG4)-XRCC4 complex, which brings about ligation. A recent study shows that bacteria accomplish NHEJ using just two proteins (Ku and DNA ligase), whereas eukaryotes require many factors. NHEJ repairs DSBs at all stages of the cell cycle, bringing about the ligation of two DNA DSBs without the need for sequence homology, and so is error-prone.

Genes:
* G5C33_03275: Ku protein [K10979]
* ligD (G5C33_03280): DNA ligase D [K01971; EC 6.5.1.1]
